MapMan bin: Protein homeostasis > ubiquitin-proteasome system > 26S proteasome > 20S core particle > alpha-type components > component alpha type-5
Species: Chenopodium quinoa
Database: MapMan bin assignment (PLAZA 5.0)
Identifier: 19.2.5.1.1.5
Parent bin: Protein homeostasis > ubiquitin-proteasome system > 26S proteasome > 20S core particle > alpha-type components

Genes assigned to this bin (3):
- LOC110717734 (proteasome subunit alpha type-5)
- AUR62035123
- LOC110689359 (proteasome subunit alpha type-5)
